Beta-ketoadipate pathway in Azomonas macrocytogenes

Class: Aromatic compound metabolism. Proteins placed by automatic annotation (unreviewed entries).

Sub-pathway: acetyl-CoA and succinyl-CoA from 3-oxoadipate
Step 1 of 2: 3-oxoadipate CoA-transferase (EC 2.8.3.6). Genes: FHR87_000987 (A0A839T2K1), FHR87_000988 (A0A839T3S3)
  3-oxoadipate + succinyl-CoA = 3-oxoadipyl-CoA + succinate [RHEA:12048]
